Phenylalanine, tyrosine and tryptophan biosynthesis - Glutamicibacter nicotianae
KEGG pathway gnc00400
Organism: Glutamicibacter nicotianae (Prokaryotes > Bacteria > Actinomycetota > Glutamicibacter)
Projected from a reference pathway through KEGG orthologs, so not all of it need apply to this organism.
Class: Metabolism > Amino acid metabolism

Shikimate pathway, phosphoenolpyruvate + erythrose-4P => chorismate (module M00022, complete in this genome):
(1) Phosphoenolpyruvate + D-Erythrose 4-phosphate => 2-Dehydro-3-deoxy-D-arabino-heptonate 7-phosphate. Phosphoenolpyruvate + D-Erythrose 4-phosphate + H2O <=> 2-Dehydro-3-deoxy-D-arabino-heptonate 7-phosphate + Orthophosphate (R01826, EC 2.5.1.54). Catalysed by 3-deoxy-7-phosphoheptulonate synthase: QQS42_06010.
(2) 2-Dehydro-3-deoxy-D-arabino-heptonate 7-phosphate => 3-Dehydroquinate. 2-Dehydro-3-deoxy-D-arabino-heptonate 7-phosphate <=> 3-Dehydroquinate + Orthophosphate (R03083, EC 4.2.3.4). Catalysed by 3-dehydroquinate synthase: aroB (QQS42_08675).
(3) 3-Dehydroquinate <=> 3-Dehydroshikimate. 3-Dehydroquinate <=> 3-Dehydroshikimate + H2O (R03084, EC 4.2.1.10). Catalysed by 3-dehydroquinate dehydratase II: aroQ (QQS42_12675).
(4) 3-Dehydroshikimate <=> Shikimate. Reaction R02413. No gene is listed for this step.
(5) Shikimate => Shikimate 3-phosphate. ATP + Shikimate <=> ADP + Shikimate 3-phosphate (R02412, EC 2.7.1.71). Catalysed by shikimate kinase: QQS42_08680.
(6) Shikimate 3-phosphate <=> 5-O-(1-Carboxyvinyl)-3-phosphoshikimate. Phosphoenolpyruvate + Shikimate 3-phosphate <=> Orthophosphate + 5-O-(1-Carboxyvinyl)-3-phosphoshikimate (R03460, EC 2.5.1.19). Catalysed by 3-phosphoshikimate 1-carboxyvinyltransferase: aroA (QQS42_06130).
(7) 5-O-(1-Carboxyvinyl)-3-phosphoshikimate => Chorismate. 5-O-(1-Carboxyvinyl)-3-phosphoshikimate <=> Chorismate + Orthophosphate (R01714, EC 4.2.3.5). Catalysed by chorismate synthase: aroC (QQS42_08685).

Tryptophan biosynthesis, chorismate => tryptophan (module M00023, partly present):
(1) Chorismate => Anthranilate. Chorismate + Ammonia <=> Anthranilate + Pyruvate + H2O (R00985, EC 4.1.3.27). Catalysed by anthranilate synthase component I: QQS42_10120. Alternatively: Chorismate + L-Glutamine <=> Anthranilate + Pyruvate + L-Glutamate (R00986, EC 4.1.3.27). Catalysed by anthranilate synthase component I: QQS42_10120.
(2) Anthranilate <=> N-(5-Phospho-D-ribosyl)anthranilate. N-(5-Phospho-D-ribosyl)anthranilate + Diphosphate <=> Anthranilate + 5-Phospho-alpha-D-ribose 1-diphosphate (R01073, EC 2.4.2.18). Catalysed by anthranilate phosphoribosyltransferase: trpD (QQS42_08365).
(3) N-(5-Phospho-D-ribosyl)anthranilate <=> 1-(2-Carboxyphenylamino)-1-deoxy-D-ribulose 5-phosphate (R03509, EC 5.3.1.24). Catalysed by phosphoribosylanthranilate isomerase: QQS42_13545; phosphoribosyl isomerase A: priA (QQS42_05590).
(4) 1-(2-Carboxyphenylamino)-1-deoxy-D-ribulose 5-phosphate <=> Indoleglycerol phosphate. 1-(2-Carboxyphenylamino)-1-deoxy-D-ribulose 5-phosphate <=> Indoleglycerol phosphate + CO2 + H2O (R03508, EC 4.1.1.48). Catalysed by indole-3-glycerol phosphate synthase: trpC (QQS42_10105).
(5) Indoleglycerol phosphate <=> L-Tryptophan. L-Serine + Indoleglycerol phosphate <=> L-Tryptophan + D-Glyceraldehyde 3-phosphate + H2O (R02722, EC 4.2.1.20). Catalysed by tryptophan synthase alpha chain: trpA (QQS42_10095); tryptophan synthase beta chain: trpB (QQS42_10100).

Phenylalanine biosynthesis, chorismate => phenylpyruvate => phenylalanine (module M00024, partly present):
(1) Chorismate <=> Prephenate (R01715, EC 5.4.99.5). Catalysed by chorismate mutase: QQS42_10825.
(2) Prephenate => Phenylpyruvate. Prephenate <=> Phenylpyruvate + H2O + CO2 (R01373, EC 4.2.1.51, 4.2.1.91). Catalysed by cyclohexadienyl dehydratase: QQS42_15530; prephenate dehydratase: QQS42_05295, pheA (QQS42_00305).
(3) Phenylpyruvate <=> L-Phenylalanine. L-Phenylalanine + 2-Oxoglutarate <=> Phenylpyruvate + L-Glutamate (R00694, EC 2.6.1.1, 2.6.1.9). Catalysed by aspartate aminotransferase: QQS42_11935; histidinol-phosphate aminotransferase: QQS42_05570, hisC (QQS42_09065), QQS42_14650.

Tyrosine biosynthesis, chorismate => HPP => tyrosine (module M00025, partly present):
(1) Chorismate <=> Prephenate. Reaction R01715 (QQS42_10825), as in step 1 of module M00024.
(2) Prephenate <=> 3-(4-Hydroxyphenyl)pyruvate. Prephenate + NAD+ <=> 3-(4-Hydroxyphenyl)pyruvate + CO2 + NADH + H+ (R01728, EC 1.3.1.12). Catalysed by prephenate dehydrogenase: QQS42_05915.
(3) 3-(4-Hydroxyphenyl)pyruvate <=> L-Tyrosine. L-Tyrosine + 2-Oxoglutarate <=> 3-(4-Hydroxyphenyl)pyruvate + L-Glutamate (R00734, EC 2.6.1.1, 2.6.1.9). Catalysed by aspartate aminotransferase: QQS42_11935; histidinol-phosphate aminotransferase: QQS42_05570, hisC, QQS42_14650.

Further reactions:
L-Arogenate => L-Phenylalanine. L-Arogenate <=> L-Phenylalanine + H2O + CO2 (R00691, EC 4.2.1.51, 4.2.1.91). Catalysed by cyclohexadienyl dehydratase: QQS42_15530; prephenate dehydratase: QQS42_05295, pheA.
3-Dehydroshikimate => 3,4-Dihydroxybenzoate. 3-Dehydroshikimate <=> 3,4-Dihydroxybenzoate + H2O (R01627, EC 4.2.1.118). Catalysed by 3-dehydroshikimate dehydratase: QQS42_14410.
Shikimate <=> 3-Dehydroshikimate. Shikimate + NAD+ <=> 3-Dehydroshikimate + NADH + H+ (R06847, EC 1.1.1.24). Catalysed by quinate/shikimate dehydrogenase (NAD+): QQS42_14415.
Indoleglycerol phosphate <=> Indole. Indoleglycerol phosphate <=> Indole + D-Glyceraldehyde 3-phosphate (R02340, EC 4.2.1.20). Catalysed by tryptophan synthase alpha chain: trpA; tryptophan synthase beta chain: trpB.
Indole => L-Tryptophan. L-Serine + Indole <=> L-Tryptophan + H2O (R00674, EC 4.2.1.20). Catalysed by tryptophan synthase alpha chain: trpA; tryptophan synthase beta chain: trpB.
Quinate <=> 3-Dehydroquinate. Quinate + NAD+ <=> 3-Dehydroquinate + NADH + H+ (R01872, EC 1.1.1.24). Catalysed by quinate/shikimate dehydrogenase (NAD+): QQS42_14415.

Modules complete in this genome:
Shikimate pathway, phosphoenolpyruvate + erythrose-4P => chorismate (M00022)
